L-methionine biosynthesis via de novo pathway in Glacieibacterium arshaanense

Class: Amino-acid biosynthesis. Proteins placed by automatic annotation (unreviewed entries).

Sub-pathway: L-homocysteine from O-succinyl-L-homoserine
Step 1 of 1. Genes: metZ (EUV02_00275, A0A4Y9EPI7)
  O-succinyl-L-homoserine + hydrogen sulfide = L-homocysteine + succinate [RHEA:27826]

Sub-pathway: L-homoserine from L-aspartate
Step 1 of 3: aspartate kinase (EC 2.7.2.4). Genes: EUV02_13945 (A0A4Y9EMJ0)
  L-aspartate + ATP = 4-phospho-L-aspartate + ADP [RHEA:23776]
Step 2 of 3: aspartate-semialdehyde dehydrogenase (EC 1.2.1.11). Genes: asd (EUV02_07255, A0A4Y9ELU6)
  L-aspartate 4-semialdehyde + phosphate + NADP(+) = 4-phospho-L-aspartate + NADPH + H(+) [RHEA:24284]

Sub-pathway: O-acetyl-L-homoserine from L-homoserine
Step 1 of 1: homoserine O-acetyltransferase (EC 2.3.1.31). Genes: metXA (EUV02_09840, A0A4Y9EP07)
  L-homoserine + acetyl-CoA = O-acetyl-L-homoserine + CoA [RHEA:13701]

Not placed at a step:
Other members. Genes: EUV02_02060 (A0A4Y9EQD8)
